# Nutrient uptake > nitrogen assimilation > glutamate deamination

Organism: Allium sativum
Source: MapMan bin assignment (PLAZA 5.0)

Nutrient uptake > nitrogen assimilation > glutamate deamination > glutamate dehydrogenase (17):
- Asa1G01284
- Asa1G01287
- Asa1G01500
- Asa1G01615
- Asa2G06131
- Asa2G06134
- Asa3G03847
- Asa4G00437
- Asa4G06546
- Asa6G03206
- Asa6G03728
- Asa6G03947
- Asa7G03596
- Asa7G03597
- Asa7G06724
- Asa7G06725
- Asa8G02766

Identifier: 25.1.5
Parent bin: Nutrient uptake > nitrogen assimilation
Child terms with annotated genes: Nutrient uptake > nitrogen assimilation > glutamate deamination > glutamate dehydrogenase (17)
